Propanoate degradation in Aeromicrobium camelliae

Class: Organic acid metabolism. Proteins placed by automatic annotation (unreviewed entries).

Member: aconitate hydratase (EC 4.2.1.3). Genes: EHW97_06260 (A0A3N6ZN55)
  citrate = D-threo-isocitrate [RHEA:10336]
Member: 3-isopropylmalate dehydratase (EC 4.2.1.33). Genes: leuC (EHW97_01340, A0A3N6ZT67)
  (2R,3S)-3-isopropylmalate = (2S)-2-isopropylmalate [RHEA:32287]
